GMP biosynthesis via salvage pathway in Modicisalibacter xianhensis

Class: Purine metabolism. Proteins placed by automatic annotation (unreviewed entries).

Sub-pathway: GMP from guanine
Step 1 of 1: hypoxanthine phosphoribosyltransferase (EC 2.4.2.8); xanthine phosphoribosyltransferase (EC 2.4.2.22). Genes: gpt (SAMN04487959_104227, A0A1I3A9Z8)
  IMP + diphosphate = hypoxanthine + 5-phospho-alpha-D-ribose 1-diphosphate [RHEA:17973]
  GMP + diphosphate = guanine + 5-phospho-alpha-D-ribose 1-diphosphate [RHEA:25424]
  XMP + diphosphate = xanthine + 5-phospho-alpha-D-ribose 1-diphosphate [RHEA:10800]
